L-leucine biosynthesis in Thermobrachium celere DSM 8682

Class: Amino-acid biosynthesis. Proteins placed by automatic annotation (unreviewed entries).

Sub-pathway: L-leucine from 3-methyl-2-oxobutanoate
Step 4 of 4: branched-chain-amino-acid transaminase (EC 2.6.1.42). Genes: TCEL_02099 (R7RUB7)
  L-valine + 2-oxoglutarate = 3-methyl-2-oxobutanoate + L-glutamate [RHEA:24813]
  L-isoleucine + 2-oxoglutarate = (S)-3-methyl-2-oxopentanoate + L-glutamate [RHEA:24801]
  L-leucine + 2-oxoglutarate = 4-methyl-2-oxopentanoate + L-glutamate [RHEA:18321]
